Organism: Rhodococcus rhodnii LMG 5362. Proteins placed by automatic annotation (unreviewed entries).

Sub-pathway: pyridoxal 5'-phosphate from pyridoxine 5'-phosphate
Step 1 of 1: pyridoxal 5'-phosphate synthase (EC 1.4.3.5). Genes: pdxH (Rrhod_0819, R7WR90)
  pyridoxine 5'-phosphate + O2 = pyridoxal 5'-phosphate + H2O2 [RHEA:15149]
  pyridoxamine 5'-phosphate + O2 + H2O = pyridoxal 5'-phosphate + H2O2 + NH4(+) [RHEA:15817]

Pathway: pyridoxal 5'-phosphate salvage (cofactor metabolism) in Rhodococcus rhodnii LMG 5362.
